A KEGG organism pathway
Organism: Pyruvatibacter mobilis (Prokaryotes > Bacteria > Alphaproteobacteria > Pyruvatibacter)
Derived from the reference map by orthology, which does not show that the pathway is active here.

[Genes]
  HG718_15440: type III PLP-dependent enzyme [K01581; EC 4.1.1.17]
  petA (HG718_02665): ubiquinol-cytochrome c reductase iron-sulfur subunit [K00411; EC 7.1.1.8]

Name of this pathway: Efferocytosis - Pyruvatibacter mobilis
KEGG pathway pmob04148
Class: Cellular Processes > Transport and catabolism
